A KEGG organism pathway
Organism: Pocillopora damicornis (lace coral) (Eukaryotes > Animals > other Eumetazoa > Cnidarians)
The steps and any description are KEGG's general ones. This genome's genes are matched to them by orthology.

Genes:
  113683540: transcription initiation factor IIA subunit 1-like isoform X1 [K03122]
  113668305: transcription initiation factor IIA subunit 2-like [K03123]
  113669958: transcription initiation factor IIB-like [K03124]
  113670375: TATA-box-binding protein-like [K03120]
  113686841: transcription initiation factor TFIID subunit 1-like [K03125; EC 2.3.1.48, 2.7.11.1]
  113673618: transcription initiation factor TFIID subunit 7-like isoform X1 [K03132]
  113668462: transcription initiation factor TFIID subunit 8-like [K14649]
  113684798: transcription initiation factor TFIID subunit 3-like [K14650]
  113680516: transcription initiation factor TFIID subunit 10-like [K03134]
  113670033: TAF5-like RNA polymerase II p300/CBP-associated factor-associated factor 65 kDa subunit 5L [K03130]
  113673989: transcription initiation factor TFIID subunit 4-like [K03129]
  113676272: transcription initiation factor TFIID subunit 12-like [K03126]
  113686264: transcription initiation factor TFIID subunit 6-like [K03131]
  113677569: TAF6-like RNA polymerase II p300/CBP-associated factor-associated factor 65 kDa subunit 6L [K03131]
  113675437: transcription initiation factor TFIID subunit 11-like [K03135]
  113672159: transcription initiation factor TFIID subunit 13-like [K03127]
  113674185: transcription initiation factor IIE subunit beta-like [K03137]
  113677141: general transcription factor IIF subunit 1-like [K03138]
  113668787: general transcription factor IIF subunit 2-like [K03139; EC 5.6.2.-]
  113670419: general transcription factor IIH subunit 1-like [K03141]
  113683499: general transcription factor IIH subunit 2-like [K03142]
  113676684: general transcription factor IIH subunit 3-like [K03143]
  113683496: general transcription factor IIH subunit 4-like [K03144]
  113684249: general transcription and DNA repair factor IIH helicase subunit XPB-like [K10843; EC 5.6.2.4]
  113671921: general transcription and DNA repair factor IIH helicase subunit XPD-like [K10844; EC 5.6.2.3]
  113672717: cyclin-dependent kinase 7-like [K02202; EC 2.7.11.22, 2.7.11.23]
  113665208: CDK-activating kinase assembly factor MAT1-like [K10842]
  113679844: cyclin-H-like [K06634]

Name of this pathway: Basal transcription factors - Pocillopora damicornis (lace coral)
KEGG pathway pdam03022
Class: Genetic Information Processing > Transcription
